Two-component system - Bartonella bacilliformis
KEGG pathway bbk02020
Organism: Bartonella bacilliformis (Prokaryotes > Bacteria > Alphaproteobacteria > Bartonella)
Projected from a reference pathway through KEGG orthologs, so not all of it need apply to this organism.
Class: Environmental Information Processing > Signal transduction

Two-component signal transduction systems enable bacteria to sense, respond, and adapt to changes in their environment or in their intracellular state. Each two-component system consists of a sensor protein-histidine kinase (HK) and a response regulator (RR). In the prototypical two-component pathway, the sensor HK phosphorylates its own conserved His residue in response to a signal(s) in the environment. Subsequently, the phosphoryl group of HK is transferred onto a specific Asp residue on the RR. The activated RR can then effect changes in cellular physiology, often by regulating gene expression. Two-component pathways thus often enable cells to sense and respond to stimuli by inducing changes in transcription.

## Interactions and regulation (reference wiring, genes placed by orthology)
  Potassium cation is linked to BARBAKC583_0990 [envZ] (relation type not given).
  BARBAKC583_0990 [envZ] activates BARBAKC583_0989 [ompR] by phosphorylation.
  Nitrogen is linked to ntrY (relation type not given).
  ntrY activates ntrX by phosphorylation.
  bvrS activates bvrR by phosphorylation.
  divK activates BARBAKC583_0438 [pleC].
  divK indirectly inhibits BARBAKC583_0853 [cckA].
  BARBAKC583_0853 [cckA] activates BARBAKC583_1020 [chpT] by phosphorylation.
  BARBAKC583_1020 [chpT] inhibits BARBAKC583_0612 [cpdR] by phosphorylation.
  BARBAKC583_1020 [chpT] activates ctrA by phosphorylation.

## Genes
  pstS (BARBAKC583_1228): phosphate ABC transporter, periplasmic phosphate-binding protein [K02040]
  BARBAKC583_0990: sensor histidine kinase [K07638; EC 2.7.13.3]
  BARBAKC583_0989: DNA-binding response regulator [K07659]
  BARBAKC583_0434: protease Do family protein [K04771; EC 3.4.21.107]
  BARBAKC583_0922: protease Do family protein [K04771; EC 3.4.21.107]
  flaA (BARBAKC583_1040): flagellin A [K02406]
  motA (BARBAKC583_1148): lateral flagellar motor protein MotA [K02556]
  BARBAKC583_0627: cytochrome oxidase assembly protein [K02259; EC 1.17.99.9]
  dnaA (BARBAKC583_1279): chromosomal replication initiator protein DnaA [K02313]
  bvrS (BARBAKC583_1333): sensor histidine kinase BvrS [K14980; EC 2.7.13.3]
  bvrR (BARBAKC583_1332): transcriptional regulatory protein BvrR [K14981]
  BARBAKC583_0295: putative glutamine synthetase [K01915; EC 6.3.1.2]
  glnA (BARBAKC583_0733): glutamine synthetase, type I [K01915; EC 6.3.1.2]
  ntrY (BARBAKC583_0542): nitrogen regulation protein NtrY [K13598; EC 2.7.13.3]
  ntrX (BARBAKC583_0543): nitrogen assimilation regulatory protein NtrX [K13599]
  BARBAKC583_0438: putative non-motile and phage-resistance protein [K07716; EC 2.7.13.3]
  divK (BARBAKC583_0903): cell division response regulator DivK [K11443]
  BARBAKC583_0853: sensor histidine kinase/reponse regulator [K13587; EC 2.7.13.3]
  BARBAKC583_1020: conserved hypothetical protein [K13588]
  ctrA (BARBAKC583_1019): cell cycle transcriptional regulator CtrA [K13584]
  BARBAKC583_0612: response regulator [K13589]
  gltL1 (BARBAKC583_0655): glutamate/aspartate ABC transporter, ATP-binding protein [K10004; EC 7.4.2.1]
  gltL2 (BARBAKC583_0688): glutamate/aspartate ABC transporter, ATP-binding protein [K10004; EC 7.4.2.1]
  gltK1 (BARBAKC583_0656): glutamate/aspartate ABC transporter, permease protein GltK [K10002]
  gltK2 (BARBAKC583_0689): glutamate/aspartate ABC transporter, permease protein GltK [K10002]
  gltJ1 (BARBAKC583_0657): glutamate/aspartate ABC transporter, permease protein GltJ [K10003]
  gltJ2 (BARBAKC583_0690): glutamate/aspartate ABC transporter, permease protein GltJ [K10003]
  gltI1 (BARBAKC583_0659): glutamate/aspartate ABC transporter, periplasmic glutamate/aspartate-binding protein [K10001]
  gltI2 (BARBAKC583_0691): glutamate/aspartate ABC transporter, periplasmic glutamate/aspartate-binding protein [K10001]
  BARBAKC583_0658: putative glutamate/aspartate ABC transporter, permease protein/periplasmic glutamate/aspartate-binding protein [K10001]
  BARBAKC583_1235: cytochrome c family protein [K08738]
  BARBAKC583_0652: type I secretion outer membrane protein, TolC family [K12340]
  BARBAKC583_0685: type I secretion outer membrane protein, TolC family [K12340]
